Fatty acid degradation - Allomeiothermus silvanus
KEGG pathway msv00071
Organism: Allomeiothermus silvanus (Prokaryotes > Bacteria > Deinococcota > Allomeiothermus)
The steps and any description are KEGG's general ones. This genome's genes are matched to them by orthology.
Class: Metabolism > Lipid metabolism

[beta-Oxidation (module M00087, complete in this genome)]
(1) Palmitoyl-CoA => trans-Hexadec-2-enoyl-CoA. Palmitoyl-CoA + FAD <=> trans-Hexadec-2-enoyl-CoA + FADH2 (R01279, EC 1.3.8.7). Catalysed by acyl-CoA dehydrogenase: Mesil_0298, Mesil_2292.
(2) trans-Hexadec-2-enoyl-CoA <=> (S)-3-Hydroxyhexadecanoyl-CoA. (S)-3-Hydroxyhexadecanoyl-CoA <=> trans-Hexadec-2-enoyl-CoA + H2O (R04738, EC 4.2.1.17). Catalysed by enoyl-CoA hydratase: Mesil_1709.
(3) (S)-3-Hydroxyhexadecanoyl-CoA <=> 3-Oxopalmitoyl-CoA. (S)-3-Hydroxyhexadecanoyl-CoA + NAD+ <=> 3-Oxopalmitoyl-CoA + NADH + H+ (R04737, EC 1.1.1.35). Catalysed by 3-hydroxyacyl-CoA dehydrogenase: Mesil_1798.
(4) 3-Oxopalmitoyl-CoA <=> Tetradecanoyl-CoA + Acetyl-CoA. Tetradecanoyl-CoA + Acetyl-CoA <=> CoA + 3-Oxopalmitoyl-CoA (R03991, EC 2.3.1.16). Catalysed by acetyl-CoA acyltransferase: Mesil_1803.
(5) Tetradecanoyl-CoA => trans-Tetradec-2-enoyl-CoA. Tetradecanoyl-CoA + FAD <=> trans-Tetradec-2-enoyl-CoA + FADH2 (R03990, EC 1.3.8.7). Catalysed by acyl-CoA dehydrogenase: Mesil_0298, Mesil_2292.
(6) trans-Tetradec-2-enoyl-CoA <=> (S)-3-Hydroxytetradecanoyl-CoA. (S)-3-Hydroxytetradecanoyl-CoA <=> trans-Tetradec-2-enoyl-CoA + H2O (R04740, EC 4.2.1.17). Catalysed by enoyl-CoA hydratase: Mesil_1709.
(7) (S)-3-Hydroxytetradecanoyl-CoA <=> 3-Oxotetradecanoyl-CoA. (S)-3-Hydroxytetradecanoyl-CoA + NAD+ <=> 3-Oxotetradecanoyl-CoA + NADH (R04739, EC 1.1.1.35). Catalysed by 3-hydroxyacyl-CoA dehydrogenase: Mesil_1798.
(8) 3-Oxotetradecanoyl-CoA <=> Lauroyl-CoA + Acetyl-CoA. Lauroyl-CoA + Acetyl-CoA <=> CoA + 3-Oxotetradecanoyl-CoA (R03858, EC 2.3.1.16). Catalysed by acetyl-CoA acyltransferase: Mesil_1803.
(9) Lauroyl-CoA => 2-trans-Dodecenoyl-CoA. Lauroyl-CoA + FAD <=> 2-trans-Dodecenoyl-CoA + FADH2 (R03857, EC 1.3.8.7). Catalysed by acyl-CoA dehydrogenase: Mesil_0298, Mesil_2292.
(10) 2-trans-Dodecenoyl-CoA <=> (S)-3-Hydroxydodecanoyl-CoA. (S)-3-Hydroxydodecanoyl-CoA <=> 2-trans-Dodecenoyl-CoA + H2O (R04170, EC 4.2.1.17). Catalysed by enoyl-CoA hydratase: Mesil_1709.
(11) (S)-3-Hydroxydodecanoyl-CoA <=> 3-Oxododecanoyl-CoA. (S)-3-Hydroxydodecanoyl-CoA + NAD+ <=> 3-Oxododecanoyl-CoA + NADH + H+ (R04741, EC 1.1.1.35). Catalysed by 3-hydroxyacyl-CoA dehydrogenase: Mesil_1798.
(12) 3-Oxododecanoyl-CoA <=> Decanoyl-CoA + Acetyl-CoA. Decanoyl-CoA + Acetyl-CoA <=> CoA + 3-Oxododecanoyl-CoA (R04742, EC 2.3.1.16). Catalysed by acetyl-CoA acyltransferase: Mesil_1803.
(13) Decanoyl-CoA => trans-Dec-2-enoyl-CoA. Decanoyl-CoA + FAD <=> trans-Dec-2-enoyl-CoA + FADH2 (R04754, EC 1.3.8.7). Catalysed by acyl-CoA dehydrogenase: Mesil_0298, Mesil_2292.
(14) trans-Dec-2-enoyl-CoA <=> (S)-Hydroxydecanoyl-CoA. (S)-Hydroxydecanoyl-CoA <=> trans-Dec-2-enoyl-CoA + H2O (R04744, EC 4.2.1.17). Catalysed by enoyl-CoA hydratase: Mesil_1709.
(15) (S)-Hydroxydecanoyl-CoA <=> 3-Oxodecanoyl-CoA. (S)-Hydroxydecanoyl-CoA + NAD+ <=> 3-Oxodecanoyl-CoA + NADH + H+ (R04743, EC 1.1.1.35). Catalysed by 3-hydroxyacyl-CoA dehydrogenase: Mesil_1798.
(16) 3-Oxodecanoyl-CoA <=> Octanoyl-CoA + Acetyl-CoA. Octanoyl-CoA + Acetyl-CoA <=> CoA + 3-Oxodecanoyl-CoA (R03778, EC 2.3.1.16). Catalysed by acetyl-CoA acyltransferase: Mesil_1803.
(17) Octanoyl-CoA => trans-Oct-2-enoyl-CoA. Octanoyl-CoA + FAD <=> trans-Oct-2-enoyl-CoA + FADH2 (R03777, EC 1.3.8.7). Catalysed by acyl-CoA dehydrogenase: Mesil_0298, Mesil_2292.
(18) trans-Oct-2-enoyl-CoA <=> (S)-3-Hydroxyoctanoyl-CoA. (S)-3-Hydroxyoctanoyl-CoA <=> trans-Oct-2-enoyl-CoA + H2O (R04746, EC 4.2.1.17). Catalysed by enoyl-CoA hydratase: Mesil_1709.
(19) (S)-3-Hydroxyoctanoyl-CoA <=> 3-Oxooctanoyl-CoA. (S)-3-Hydroxyoctanoyl-CoA + NAD+ <=> 3-Oxooctanoyl-CoA + NADH + H+ (R04745, EC 1.1.1.35). Catalysed by 3-hydroxyacyl-CoA dehydrogenase: Mesil_1798.
(20) 3-Oxooctanoyl-CoA <=> Hexanoyl-CoA + Acetyl-CoA. Hexanoyl-CoA + Acetyl-CoA <=> CoA + 3-Oxooctanoyl-CoA (R04747, EC 2.3.1.16). Catalysed by acetyl-CoA acyltransferase: Mesil_1803.
(21) Hexanoyl-CoA => trans-Hex-2-enoyl-CoA. Hexanoyl-CoA + FAD <=> trans-Hex-2-enoyl-CoA + FADH2 (R04751, EC 1.3.8.7). Catalysed by acyl-CoA dehydrogenase: Mesil_0298, Mesil_2292.
(22) trans-Hex-2-enoyl-CoA <=> (S)-Hydroxyhexanoyl-CoA. (S)-Hydroxyhexanoyl-CoA <=> trans-Hex-2-enoyl-CoA + H2O (R04749, EC 4.2.1.17). Catalysed by enoyl-CoA hydratase: Mesil_1709.
(23) (S)-Hydroxyhexanoyl-CoA <=> 3-Oxohexanoyl-CoA. (S)-Hydroxyhexanoyl-CoA + NAD+ <=> 3-Oxohexanoyl-CoA + NADH + H+ (R04748, EC 1.1.1.35). Catalysed by 3-hydroxyacyl-CoA dehydrogenase: Mesil_1798.
(24) 3-Oxohexanoyl-CoA <=> Butanoyl-CoA + Acetyl-CoA. Acetyl-CoA + Butanoyl-CoA <=> CoA + 3-Oxohexanoyl-CoA (R01177, EC 2.3.1.16, 2.3.1.9). Catalysed by acetyl-CoA C-acetyltransferase: Mesil_1611; acetyl-CoA acyltransferase: Mesil_1803.
(25) Butanoyl-CoA => Crotonoyl-CoA. Butanoyl-CoA + FAD <=> FADH2 + Crotonoyl-CoA (R01175, EC 1.3.8.7). Catalysed by acyl-CoA dehydrogenase: Mesil_0298, Mesil_2292.
(26) Crotonoyl-CoA <=> (S)-3-Hydroxybutanoyl-CoA. (S)-3-Hydroxybutanoyl-CoA <=> Crotonoyl-CoA + H2O (R03026, EC 4.2.1.17). Catalysed by enoyl-CoA hydratase: Mesil_1709.
(27) (S)-3-Hydroxybutanoyl-CoA <=> Acetoacetyl-CoA. (S)-3-Hydroxybutanoyl-CoA + NAD+ <=> Acetoacetyl-CoA + NADH + H+ (R01975, EC 1.1.1.35). Catalysed by 3-hydroxyacyl-CoA dehydrogenase: Mesil_1798.
(28) Acetoacetyl-CoA <=> Acetyl-CoA. 2 Acetyl-CoA <=> CoA + Acetoacetyl-CoA (R00238, EC 2.3.1.16, 2.3.1.9). Catalysed by acetyl-CoA C-acetyltransferase: Mesil_1611; acetyl-CoA acyltransferase: Mesil_1803.

[Further reactions]
* Hexadecanoic acid <=> Palmitoyl-CoA. ATP + Hexadecanoic acid + CoA <=> AMP + Palmitoyl-CoA + Diphosphate (R01280, EC 6.2.1.3). Catalysed by long-chain-fatty-acid---CoA ligase: Mesil_1543, Mesil_1593, Mesil_2441.
* Glutaryl-CoA => Crotonoyl-CoA. Glutaryl-CoA + FAD <=> FADH2 + Crotonoyl-CoA + CO2 (R02487, EC 1.3.8.6). Catalysed by glutaryl-CoA dehydrogenase: Mesil_2522.
* Primary alcohol <=> Aldehyde. Primary alcohol + NAD+ <=> Aldehyde + NADH + H+ (R00623, EC 1.1.1.1). Catalysed by alcohol dehydrogenase, propanol-preferring: Mesil_0116.
* Oxidized rubredoxin => Reduced rubredoxin. 2 Reduced rubredoxin + NAD+ + H+ <=> 2 Oxidized rubredoxin + NADH (R02000, EC 1.18.1.3). Catalysed by 3-phenylpropionate/trans-cinnamate dioxygenase ferredoxin reductase component: Mesil_2861.

[Compounds on the reference map, across all species]
CoA; Acetyl-CoA; Aldehyde; Butanoyl-CoA; Palmitoyl-CoA; Fatty acid; Primary alcohol; Acyl-carrier protein; Hexadecanoic acid; Acetoacetyl-CoA; Reduced rubredoxin; Oxidized rubredoxin; Glutarate; Hexadecanal; Glutaryl-CoA; Long-chain fatty acid; 1-Hexadecanol; Crotonoyl-CoA; (S)-3-Hydroxybutanoyl-CoA; Alkane; Lauroyl-CoA; Octanoyl-CoA; Tetradecanoyl-CoA; L-Palmitoylcarnitine; 2-trans-Dodecenoyl-CoA; omega-Hydroxy fatty acid; (R)-3-Hydroxybutanoyl-CoA; alpha-Hydroxy fatty acid; (S)-3-Hydroxyhexadecanoyl-CoA; 3-Oxopalmitoyl-CoA; (S)-3-Hydroxytetradecanoyl-CoA; 3-Oxotetradecanoyl-CoA; (S)-3-Hydroxydodecanoyl-CoA; 3-Oxododecanoyl-CoA; (S)-Hydroxydecanoyl-CoA; 3-Oxodecanoyl-CoA; (S)-3-Hydroxyoctanoyl-CoA; 3-Oxooctanoyl-CoA; (S)-Hydroxyhexanoyl-CoA; 3-Oxohexanoyl-CoA; Hexanoyl-CoA; trans-Hex-2-enoyl-CoA; trans-Hexadec-2-enoyl-CoA; trans-Tetradec-2-enoyl-CoA; Decanoyl-CoA; trans-Dec-2-enoyl-CoA; trans-Oct-2-enoyl-CoA; trans,cis-Lauro-2,6-dienoyl-CoA; cis,cis-3,6-Dodecadienoyl-CoA; Long-chain acyl-[acyl-carrier protein]

[Modules complete in this genome]
* beta-Oxidation, acyl-CoA synthesis (M00086)
* beta-Oxidation (M00087)

[Related pathways]
* Citrate cycle (TCA cycle); Fatty acid biosynthesis; Glycerolipid metabolism; Glyoxylate and dicarboxylate metabolism; Butanoate metabolism
